PpGpp biosynthesis in Corynebacterium kutscheri

Class: Purine metabolism. Proteins placed by automatic annotation (unreviewed entries).

Sub-pathway: ppGpp from GTP
Step 1 of 2: GTP diphosphokinase (EC 2.7.6.5). Genes: relA (UL82_05820, A0A0F6TDM6)
  GTP + ATP = guanosine 3'-diphosphate 5'-triphosphate + AMP [RHEA:22088]
